Urea degradation in Dactylococcopsis salina PCC 8305

Class: Nitrogen metabolism. Proteins placed by automatic annotation (unreviewed entries).

Sub-pathway: CO(2) and NH(3) from urea (urease route)
Step 1 of 1: urease (EC 3.5.1.5). Genes: ureB (Dacsa_1330, K9YT05), ureC (Dacsa_1611, K9YTS3), ureA (Dacsa_1331, K9YUJ4), ureC (Dacsa_1329, K9YV76), ureB (Dacsa_1612, K9YVC9)
  urea + 2 H2O + H(+) = hydrogencarbonate + 2 NH4(+) [RHEA:20557]
